Organism: Eragrostis curvula
Source: MapMan bin assignment (PLAZA 5.0)

Genes assigned to this bin (2):
- EJB05_20930
- EJB05_50944

MapMan bin: RNA processing > pre-mRNA splicing > spliceosome-associated non-snRNP MOS4-associated complex (MAC) > associated components > component ISY1/MAC8
Identifier: 16.2.5.2.4
Parent bin: RNA processing > pre-mRNA splicing > spliceosome-associated non-snRNP MOS4-associated complex (MAC) > associated components
